Phytohormone action > cytokinin > biosynthesis
Triticum turgidum, MapMan bin assignment (PLAZA 5.0)

Identifier: 11.4.1
Parent bin: Phytohormone action > cytokinin
Child terms with annotated genes: Phytohormone action > cytokinin > biosynthesis > adenylate isopentenyltransferase (7); Phytohormone action > cytokinin > biosynthesis > cytokinin phosphoribohydrolase (21)

Phytohormone action > cytokinin > biosynthesis > adenylate isopentenyltransferase (7):
TRITD3Av1G051960, TRITD3Av1G175330, TRITD3Bv1G056360, TRITD5Av1G131900, TRITD5Av1G226810, TRITD5Bv1G110930, TRITD5Bv1G225750

Phytohormone action > cytokinin > biosynthesis > cytokinin phosphoribohydrolase (21):
TRITD1Av1G098830, TRITD1Av1G205050, TRITD1Av1G227690, TRITD1Bv1G101480, TRITD1Bv1G195160, TRITD2Av1G225360, TRITD2Bv1G187620, TRITD3Av1G168590, TRITD3Bv1G146720, TRITD4Av1G195690, TRITD4Av1G208130, TRITD4Av1G226840, TRITD4Bv1G010040, TRITD4Bv1G150900, TRITD4Bv1G179850, TRITD5Av1G189820, TRITD5Av1G189970, TRITD5Bv1G181750, TRITD5Bv1G181760, TRITD5Bv1G181870, TRITD5Bv1G251600
